A KEGG organism pathway
Organism: Vibrio cholerae O1 O395 (Prokaryotes > Bacteria > other Gammaproteobacteria > Vibrio)
The steps and any description are KEGG's general ones. This genome's genes are matched to them by orthology.

## Reactions
  UDP-glucose <=> UDP-glucuronate. UDP-glucose + H2O + 2 NAD+ <=> UDP-glucuronate + 2 NADH + 2 H+ (R00286, EC 1.1.1.22). Catalysed by UDPglucose 6-dehydrogenase: ugd (VC395_A0535).
  D-Glucose 1-phosphate => UDP-glucose. UTP + D-Glucose 1-phosphate <=> Diphosphate + UDP-glucose (R00289, EC 2.7.7.9). Catalysed by UTP--glucose-1-phosphate uridylyltransferase: galU (VC395_0439).
  3-Dehydro-L-gulonate 6-phosphate => L-Xylulose 5-phosphate. 3-Dehydro-L-gulonate 6-phosphate + H+ <=> L-Xylulose 5-phosphate + CO2 (R07125, EC 4.1.1.85). Catalysed by 3-dehydro-L-gulonate-6-phosphate decarboxylase: VC395_A0279.
  D-Ribulose 5-phosphate <=> D-Xylulose 5-phosphate (R01529, EC 5.1.3.1). Catalysed by ribulose-phosphate 3-epimerase: rpe (VC395_2738).
  L-Ribulose 5-phosphate <=> L-Xylulose 5-phosphate (R03244, EC 5.1.3.22). Catalysed by L-ribulose-5-phosphate 3-epimerase: VC395_A0278.
  L-Ribulose 5-phosphate <=> D-Xylulose 5-phosphate (R05850, EC 5.1.3.4). Catalysed by L-ribulose-5-phosphate 4-epimerase: VC395_A0281.

This pathway is Pentose and glucuronate interconversions - Vibrio cholerae O1 O395.
KEGG pathway vcr00040
Class: Metabolism > Carbohydrate metabolism
